# Carbapenem biosynthesis - Nitrospira moscoviensis
KEGG pathway nmv00332
Organism: Nitrospira moscoviensis (Prokaryotes > Bacteria > Nitrospirota > Nitrospira)
Projected from a reference pathway through KEGG orthologs, so not all of it need apply to this organism.
Class: Metabolism > Biosynthesis of other secondary metabolites

Reactions
- L-Glutamate => L-Glutamyl 5-phosphate. ATP + L-Glutamate <=> ADP + L-Glutamyl 5-phosphate (R00239, EC 2.7.2.11). Catalysed by glutamate 5-kinase: proB (NITMOv2_0974).
- L-Glutamyl 5-phosphate => L-Glutamate 5-semialdehyde. L-Glutamate 5-semialdehyde + Orthophosphate + NADP+ <=> L-Glutamyl 5-phosphate + NADPH + H+ (R03313, EC 1.2.1.41). Catalysed by glutamate-5-semialdehyde dehydrogenase: proA (NITMOv2_1701), proA (NITMOv2_3357).
